L-histidine biosynthesis in Terrimesophilobacter mesophilus

Class: Amino-acid biosynthesis. Proteins placed by automatic annotation (unreviewed entries).

Sub-pathway: L-histidine from 5-phospho-alpha-D-ribose 1-diphosphate
Step 1 of 9: ATP phosphoribosyltransferase (EC 2.4.2.17). Genes: hisG (E3N84_01145, A0A4R8V9Y3)
  1-(5-phospho-beta-D-ribosyl)-ATP + diphosphate = 5-phospho-alpha-D-ribose 1-diphosphate + ATP [RHEA:18473]
Step 2 of 9: phosphoribosyl-ATP diphosphatase (EC 3.6.1.31). Genes: hisE (E3N84_01140, A0A4R8V6S0)
  1-(5-phospho-beta-D-ribosyl)-ATP + H2O = 1-(5-phospho-beta-D-ribosyl)-5'-AMP + diphosphate + H(+) [RHEA:22828]
Step 3 of 9: phosphoribosyl-AMP cyclohydrolase (EC 3.5.4.19); phosphoribosyl-ATP diphosphatase (EC 3.6.1.31). Genes: hisI (E3N84_01155, A0A4R8V6T8)
  1-(5-phospho-beta-D-ribosyl)-5'-AMP + H2O = 1-(5-phospho-beta-D-ribosyl)-5-[(5-phospho-beta-D-ribosylamino)methylideneamino]imidazole-4-carboxamide [RHEA:20049]
  1-(5-phospho-beta-D-ribosyl)-ATP + H2O = 1-(5-phospho-beta-D-ribosyl)-5'-AMP + diphosphate + H(+) [RHEA:22828]
Step 4 of 9: 1-(5-phosphoribosyl)-5-[(5-phosphoribosylamino)methylideneamino]imidazole-4-carboxamide isomerase (EC 5.3.1.16). Genes: priA (E3N84_02375, A0A4R8VAY0)
  1-(5-phospho-beta-D-ribosyl)-5-[(5-phospho-beta-D-ribosylamino)methylideneamino]imidazole-4-carboxamide = 5-[(5-phospho-1-deoxy-D-ribulos-1-ylimino)methylamino]-1-(5-phospho-beta-D-ribosyl)imidazole-4-carboxamide [RHEA:15469]
Step 5 of 9: imidazole glycerol-phosphate synthase (EC 4.3.2.10). Genes: hisF (E3N84_01150, A0A4R8V822)
  5-[(5-phospho-1-deoxy-D-ribulos-1-ylimino)methylamino]-1-(5-phospho-beta-D-ribosyl)imidazole-4-carboxamide + L-glutamine = D-erythro-1-(imidazol-4-yl)glycerol 3-phosphate + 5-amino-1-(5-phospho-beta-D-ribosyl)imidazole-4-carboxamide + L-glutamate + H(+) [RHEA:24793]
Step 5 of 9: imidazole glycerol-phosphate synthase (EC 4.3.2.10); glutaminase (EC 3.5.1.2). Genes: hisH (E3N84_02380, A0A4V3I9D3)
  5-[(5-phospho-1-deoxy-D-ribulos-1-ylimino)methylamino]-1-(5-phospho-beta-D-ribosyl)imidazole-4-carboxamide + L-glutamine = D-erythro-1-(imidazol-4-yl)glycerol 3-phosphate + 5-amino-1-(5-phospho-beta-D-ribosyl)imidazole-4-carboxamide + L-glutamate + H(+) [RHEA:24793]
  L-glutamine + H2O = L-glutamate + NH4(+) [RHEA:15889]
Step 6 of 9: imidazoleglycerol-phosphate dehydratase (EC 4.2.1.19). Genes: hisB (E3N84_02385, A0A4R8V876)
  D-erythro-1-(imidazol-4-yl)glycerol 3-phosphate = 3-(imidazol-4-yl)-2-oxopropyl phosphate + H2O [RHEA:11040]
Step 7 of 9: histidinol-phosphate transaminase (EC 2.6.1.9). Genes: hisC (E3N84_02390, A0A4R8VAA1), hisC (E3N84_07160, A0A4R8VAB6)
  L-histidinol phosphate + 2-oxoglutarate = 3-(imidazol-4-yl)-2-oxopropyl phosphate + L-glutamate [RHEA:23744]
Step 9 of 9: histidinol dehydrogenase (EC 1.1.1.23). Genes: hisD (E3N84_01830, A0A4R8V724)
  L-histidinol + 2 NAD(+) + H2O = L-histidine + 2 NADH + 3 H(+) [RHEA:20641]
